iron reduction and absorption

Organism: Camptotheca acuminata
Source: CacuminataCyc enzyme list, placed on PMN pathways by enzyme name (computationally predicted pathway/genome database)

Reactions in order:
1. 2 siderophore-bound Fe(III) + NADH => 2 siderophore-bound Fe(II) + NAD+ + H+ (EC 1.16.1.7; FERRIC-CHELATE-REDUCTASE-RXN)
   enzyme: Ferric-chelate reductase (NADH), encoded by CACGENE26281, CACGENE08815, CACGENE26313, CACGENE27816, CACGENE27817, CACGENE00266, CACGENE00729, CACGENE00730, CACGENE23736, CACGENE23737, CACGENE06544
2. a siderophore-bound Fe(II) + H+ => a siderophore + Fe2+ (RXN-14960; spontaneous)
3. 2 Fe2+ [out] => 2 Fe2+ [in] (TRANS-RXN-171; location: extracellular space to cytosol)
   no enzyme is linked to this step in the database

Genes (11): CACGENE26281, CACGENE08815, CACGENE26313, CACGENE27816, CACGENE27817, CACGENE00266, CACGENE00729, CACGENE00730, CACGENE23736, CACGENE23737, CACGENE06544

Identifier: PWY-5934
Synonyms: Fe(III)-reduction; Fe(II) transport; Fe(III)-chelation and Fe(II) transport; strategy I iron uptake
Pathway class: Iron Metabolism
Evidence in the reference record: experimental
References: PMID 10067892, 11389759, 12084823

Summary (from the reference record of this pathway):
Iron deficiency effects all aspects of plant development especially photosynthesis, respiration, and growth processes. Though abundant in soil iron is frequently in an insoluble form and consequently plants have evolved several tightly regulated strategies to absorb this vital micronutrient. Chelation of Fe3+ by secreted molecules from the plant roots is one such strategy [PMID 17449639]. Under low Fe conditions an iron chelate reductase is induced wich reduce the Fe3+ to Fe2+. This is then taken into the plant by Fe-regulated transporters in the roots, this mechanism is wide spread in non graminaceous plants.
